Organism: Glycine max
Source: MapMan bin assignment (MapMan store resource 533)

Genes assigned to this bin (4):
- LOC100803645 (nuclear pore complex protein NUP1)
- LOC100804833 (nuclear pore complex protein NUP1)
- LOC100815527 (nuclear pore complex protein NUP1)
- LOC100818785 (nuclear pore complex protein NUP1)

MapMan bin: Protein translocation > nucleus > nuclear pore complex (NPC) > nuclear basket > nucleoporin (NUP1/NUP136)
Identifier: 23.5.1.5.3
Parent bin: Protein translocation > nucleus > nuclear pore complex (NPC) > nuclear basket
